Organism: Oryza sativa Japonica Group
Source: MapMan bin assignment (MapMan store resource 541)

Genes assigned to this bin (1):
- LOC4338689 (cyclin-dependent kinase D-1-like)

MapMan bin: Protein modification > phosphorylation > CMGC protein kinase superfamily > CDK protein kinase families > protein kinase (CDKD/CDK7)
Identifier: 18.4.3.1.4
Parent bin: Protein modification > phosphorylation > CMGC protein kinase superfamily > CDK protein kinase families
